One subsystem of EMBL GEMs Bacillus horikoshii 20a, a genome-scale metabolic model of Bacillus horikoshii 20a: 3 reactions and 4 genes.
The model file names no subsystems; reactions are grouped by the subsystem or pathway that their identifiers have in BiGG, VMH, KEGG or MetaCyc, so a group may be only a fragment of its pathway.

reaction | equation | compartment | EC | gene rule | PMID
Glycolate oxidase | Glycolate + O2 -> Glyoxylate + Hydrogen peroxide | cytosol | 1.1.3.15 | glcD | -
Glyoxylate oxidase | Glyoxylate + H2O + Nicotinamide adenine dinucleotide -> 2 H+ + Nicotinamide adenine dinucleotide - reduced + Oxalate | cytosol | - | adh or B4U37_RS11790 | -
Glycine oxidase | Glycine + H2O + O2 -> Glyoxylate + Hydrogen peroxide + Ammonium | cytosol | 1.4.3.19, 1.4.3.3 | thiO | -

Genes: adh, B4U37_RS11790, glcD, thiO

Subsystem: Glyoxylate and dicarboxylate metabolism